One subsystem of AGORA2 Brevibacterium massiliense 5401308, a genome-scale metabolic model of Brevibacterium massiliense 5401308, version 2.01: 13 reactions and 11 genes.

1. 3,4-Dihydroxy-2-butanone-4-phosphate synthase, EC 4.1.99.12
   D-ribulose 5-phosphate(2-) => 3,4-dihydroxy-2-butanone 4-phosphate + Formate + proton  (cytosol)
   Genes: 1176165.3.366_6.peg

2. riboflavin synthase, EC 2.5.1.9
   4-(1-D-Ribitylamino)-5-aminouracil + 3,4-dihydroxy-2-butanone 4-phosphate => 6,7-Dimethyl-8-(1-D-ribityl)lumazine + 2 Water + hydrogenphosphate  (cytosol)
   Genes: 1176165.3.365_8.peg

3. riboflavin synthase, EC 2.5.1.9
   2 6,7-Dimethyl-8-(1-D-ribityl)lumazine => 4-(1-D-Ribitylamino)-5-aminouracil + Riboflavin  (cytosol)
   Genes: 1176165.3.367_10.peg

4. Riboflavin Kinase, EC 2.7.1.26
   ATP + Riboflavin => ADP + FMN + proton  (cytosol)
   Genes: 1176165.3.870_17_19.peg

5. FMN Adenylyltransferase, EC 2.7.7.2
   ATP + FMN + proton => Flavin adenine dinucleotide oxidized + Diphosphate  (cytosol)
   Genes: 1176165.3.870_17_19.peg

6. FMN reductase, EC 1.5.1.29
   FMN + proton + Nicotinamide adenine dinucleotide - reduced => Reduced FMN + Nicotinamide adenine dinucleotide  (cytosol)
   Genes: g.25151.CDS.357

7. GTP cyclohydrolase II, EC 3.5.4.25
   GTP + 3 Water => 2,5-Diamino-6-hydroxy-4-(5-phosphoribosylamino)-pyrimidine + Formate + 2 proton + Diphosphate  (cytosol)
   Genes: 1176165.3.366_6.peg

8. diaminohydroxyphosphoribosylaminopyrimidine deaminase, EC 3.5.4.26
   2,5-Diamino-6-hydroxy-4-(5-phosphoribosylamino)-pyrimidine + Water + proton => 5-Amino-6-(5-phosphoribosylamino)uracil + Ammonium  (cytosol)
   Genes: g.25151.CDS.926 and g.25151.CDS.926

9. 5-amino-6-(5-phosphoribosylamino)uracil reductase, EC 1.1.1.193
   5-Amino-6-(5-phosphoribosylamino)uracil + proton + Nicotinamide adenine dinucleotide phosphate - reduced => 5-Amino-6-(5-phosphoribitylamino)uracil + Nicotinamide adenine dinucleotide phosphate  (cytosol)
   Genes: 1176165.3.368_2_5.peg

10. GTP cyclohydrolase II (25drapp), EC 3.5.4.25
   GTP + 3 Water => 2,5-Diamino-6-(ribosylamino)-4-(3H)-pyrimidinone 5-phosphate + Formate + 2 proton + Diphosphate  (cytosol)
   Genes: 1176165.3.peg.366

11. diaminohydroxyphosphoribosylaminopryrimidine deaminase (25drapp), EC 3.5.4.26
   2,5-Diamino-6-(ribosylamino)-4-(3H)-pyrimidinone 5-phosphate + Water + proton => 5-Amino-6-(5-phosphoribosylamino)uracil + Ammonium  (cytosol)
   Genes: 1176165.3.368_2_5.peg

12. GTP diphosphokinase, EC 2.7.6.5
   ATP + GTP => AMP + Guanosine 3-diphosphate 5-triphosphate + proton  (cytosol)
   Genes: g.25151.CDS.1980

13. 5-Nucleotidase (dTMP), EC 3.1.3.35, 3.1.3.5, 3.1.3.89
   Water + NMN => hydrogenphosphate + N-Ribosylnicotinamide  (cytosol)
   Genes: g.25151.CDS.438 or g.25151.CDS.2092

Subsystem: Vitamin B2 metabolism